A KEGG organism pathway
Organism: Ampullimonas aquatilis (Prokaryotes > Bacteria > Betaproteobacteria > Ampullimonas)
Projected from a reference pathway through KEGG orthologs, so not all of it need apply to this organism.
Only part of this genome's gene assignments is listed here.

Genes:
- uvrA (ACMYR3_14180): excinuclease ABC subunit UvrA [K03701]
- uvrB (ACMYR3_12500): excinuclease ABC subunit B [K03702]

Name of this pathway: Nucleotide excision repair - Ampullimonas aquatilis
KEGG pathway aaqa03420
Class: Genetic Information Processing > Replication and repair
